Lipoprotein biosynthesis (diacylglyceryl transfer) in Antarctobacter aquimaris

Class: Protein modification. Proteins placed by automatic annotation (unreviewed entries).

Member: phosphatidylglycerol--prolipoprotein diacylglyceryl transferase (EC 2.5.1.145). Genes: lgt (MAA8898_01904, A0A238K8C5)
  L-cysteinyl-[prolipoprotein] + a 1,2-diacyl-sn-glycero-3-phospho-(1'-sn-glycerol) = an S-1,2-diacyl-sn-glyceryl-L-cysteinyl-[prolipoprotein] + sn-glycerol 1-phosphate + H(+) [RHEA:56712]
